Organism: Tarenaya hassleriana
Source: MapMan bin assignment (PLAZA 5.0)

Genes assigned to this bin (7):
THA.LOC104814277, THA.LOC104822572, THA.LOC104800820, THA.LOC104820631, THA.LOC104822575, THA.LOC104820630, THA.LOC104826205

MapMan bin: Protein modification > phosphorylation > TKL protein kinase superfamily > LRR-VIII protein kinase families > protein kinase (LRR-VIII-2)
Identifier: 18.4.1.8.2
Parent bin: Protein modification > phosphorylation > TKL protein kinase superfamily > LRR-VIII protein kinase families
